A KEGG organism pathway
Organism: Symphalangus syndactylus (siamang) (Eukaryotes > Animals > Mammals > Primates)
The steps and any description are KEGG's general ones. This genome's genes are matched to them by orthology.

[Genes]
  129481902: S-phase kinase-associated protein 1-like isoform X2 [K03094]
  SKP1 (129492797): (RefSeq) S-phase kinase-associated protein 1 [K03094]
  CSNK2B (129473728): casein kinase II subunit beta [K03115]
  MAX (129487765): Max protein [K04453]
  CREBBP (129462673): E1A/CREB-binding protein [K04498; EC 2.3.1.48]
  EP300 (129467881): E1A/CREB-binding protein [K04498; EC 2.3.1.48]
  TFDP1 (129463570): transcription factor Dp-1 [K04683]
  129475725: transcription factor Dp-1 [K04683]
  HDAC1 (129469201): histone deacetylase 1/2 [K06067; EC 3.5.1.98]
  HDAC2 (129472335): histone deacetylase 1/2 [K06067; EC 3.5.1.98]
  129474287: ubiquitin-conjugating enzyme E2 D [K06689; EC 2.3.2.23]
  129476118: ubiquitin-conjugating enzyme E2 D [K06689; EC 2.3.2.23]
  UBE2D1 (129480514): ubiquitin-conjugating enzyme E2 D [K06689; EC 2.3.2.23]
  UBE2D2 (129486320): ubiquitin-conjugating enzyme E2 D [K06689; EC 2.3.2.23]
  UBE2D4 (129489978): ubiquitin-conjugating enzyme E2 D [K06689; EC 2.3.2.23]
  UBE2D3 (129492048): ubiquitin-conjugating enzyme E2 D [K06689; EC 2.3.2.23]
  129492736: ubiquitin-conjugating enzyme E2 D [K06689; EC 2.3.2.23]
  YY2 (129476210): transcription factor YY [K09201]
  YY1 (129487446): transcription factor YY [K09201]
  E2F6 (129468350): transcription factor E2F6 [K09390]
  FOXK2 (129461491): forkhead box protein K [K09404]
  FOXK1 (129489515): forkhead box protein K [K09404]
  OGT (129475995): protein O-GlcNAc transferase [K09667; EC 2.4.1.255]
  KDM2B (129459764): F-box and leucine-rich repeat protein 10/11 [K10276; EC 1.14.11.27]
  KDM2A (129475746): F-box and leucine-rich repeat protein 10/11 [K10276; EC 1.14.11.27]
  RNF2 (129458079): E3 ubiquitin-protein ligase RNF1/2 [K10695; EC 2.3.2.27]
  RING1 (129473010): E3 ubiquitin-protein ligase RNF1/2 [K10695; EC 2.3.2.27]
  RBBP4 (129469205): histone-binding protein RBBP4 [K10752]
  129473450: histone-binding protein RBBP4 [K10752]
  EZH2 (129485165): [histone H3]-lysine27 N-trimethyltransferase EZH2 [K11430; EC 2.1.1.356]
  CBX4 (129462336): E3 SUMO-protein ligase CBX4 [K11452; EC 2.3.2.-]
  CBX7 (129467566): chromobox protein 7 [K11454]
  CBX8 (129462516): chromobox protein 8 [K11455]
  PHC1 (129483399): polyhomeotic-like protein 1 [K11456]
  PHC2 (129468916): polyhomeotic-like protein 2 [K11457]
  BMI1 (129491988): polycomb group RING finger protein 4 [K11459]
  SCMH1 (129468892): polycomb protein SCMH1 [K11461]
  EED (129484701): polycomb protein EED [K11462]
  129469899: polycomb protein SUZ12 [K11463]
  SUZ12 (129470406): polycomb protein SUZ12 [K11463]
  134735183: polycomb protein SUZ12 [K11463]
  134735184: polycomb protein SUZ12 [K11463]
  SCML1 (129475759): sex comb on midleg-like protein 1 [K11464]
  SCML2 (129475751): sex comb on midleg-like protein 2 [K11465]
  PHF1 (129472860): PHD finger protein 1 [K11467]
  YAF2 (129466215): YY1-associated factor 2 [K11468]
  RYBP (129470973): RING1 and YY1-binding protein [K11469]
  PCGF6 (129466593): polycomb group RING finger protein 6 [K11470]
  ASXL3 (129458761): additional sex combs-like protein [K11471]
  ASXL2 (129467993): additional sex combs-like protein [K11471]
  ASXL1 (129474443): additional sex combs-like protein [K11471]
  JARID2 (129473497): protein Jumonji [K11478]
  AURKB (129469427): aurora kinase B [K11479; EC 2.7.11.1]
  MTF2 (134734088): metal regulatory transcription factor 2 [K11485]
  PHF19 (129478950): PHD finger protein 19 [K11486]
  PCGF1 (129462080): polycomb group RING finger protein 1 [K11487]
  PCGF3 (129464585): polycomb group RING finger protein 3 [K11488]
  PCGF5 (129480450): polycomb group RING finger protein 5 [K11489]
  CBX3 (129490132): chromobox protein 3 [K11586]
  RBBP7 (129476413): histone-binding protein RBBP7 [K11659]
  DCAF7 (129469581): DDB1- and CUL4-associated factor 7 [K11805]
  USP7 (129461597): ubiquitin carboxyl-terminal hydrolase 7 [K11838; EC 3.4.19.12]
  USP45 (129471240): ubiquitin carboxyl-terminal hydrolase 16/45 [K11844; EC 3.4.19.12]
  USP16 (129482883): ubiquitin carboxyl-terminal hydrolase 16/45 [K11844; EC 3.4.19.12]
  TEX10 (129479101): pre-rRNA-processing protein IPI1 [K14827]
  WDR5B (129471071): COMPASS component SWD3 [K14963]
  WDR5 (129478707): COMPASS component SWD3 [K14963]
  HCFC1 (129475473): host cell factor 1 [K14966]
  EZH1 (129469745): [histone H3]-lysine27 N-trimethyltransferase EZH1 [K17451; EC 2.1.1.356]
  AEBP2 (129483287): zinc finger protein AEBP2 [K17452]
  AUTS2 (129489804): autism susceptibility gene 2 protein [K23214]
  BCOR (129475533): bcl-6 corepressor [K23215]
  MBD5 (129471877): methyl-CpG-binding domain protein 5 [K23219]
  MGA (129482679): MAX gene-associated protein [K23399]
  FBRSL1 (129460365): fibrosin-1-like protein [K26254]
  EPOP (129470131): elongin BC and Polycomb repressive complex 2-associated protein [K26259]
  LCOR (129468341): ligand-dependent corepressor [K26260]
  MBD6 (129466031): methyl-CpG-binding domain protein 6 [K26585]

Name of this pathway: Polycomb repressive complex - Symphalangus syndactylus (siamang)
KEGG pathway ssyn03083
Class: Genetic Information Processing > Chromosome
